Organism: Oropetium thomaeum
Source: MapMan bin assignment (PLAZA 5.0)

Glucosylceramidase (3):
Ot_Chr1_g19892 Ot_Chr7_gn38224 Ot_Chr9_g13708

Ceramidase activities (3):
Ot_Chr3_g17914, Ot_Chr3_g19523, Ot_Chr4_g08108

Sphingosine kinase (2):
Ot_Chr3_g12723, Ot_Chr7_g16525

Sphingosine-1-phosphate lyase (1):
Ot_Chr3_g09793

MapMan bin: Lipid metabolism > lipid degradation > sphingolipid degradation
Identifier: 5.7.5
Parent bin: Lipid metabolism > lipid degradation
Child terms with annotated genes: Lipid metabolism > lipid degradation > sphingolipid degradation > glucosylceramidase (GCD) (3); Lipid metabolism > lipid degradation > sphingolipid degradation > ceramidase activities (3); Lipid metabolism > lipid degradation > sphingolipid degradation > sphingosine kinase (2); Lipid metabolism > lipid degradation > sphingolipid degradation > sphingosine-1-phosphate lyase (1)
